A KEGG organism pathway
Organism: Bacteroides caccae (Prokaryotes > Bacteria > Bacteroidota > Bacteroides)
Projected from a reference pathway through KEGG orthologs, so not all of it need apply to this organism.

[Reaction sequence 1]
(1) GTP => 2,5-Diamino-6-(5-phospho-D-ribosylamino)pyrimidin-4(3H)-one. GTP + 4 H2O <=> Formate + 2,5-Diamino-6-(5-phospho-D-ribosylamino)pyrimidin-4(3H)-one + 2 Orthophosphate (R00425, EC 3.5.4.25). Catalysed by 3,4-dihydroxy 2-butanone 4-phosphate synthase / GTP cyclohydrolase II: CGC64_00875.
(2) 2,5-Diamino-6-(5-phospho-D-ribosylamino)pyrimidin-4(3H)-one => 5-Amino-6-(5'-phosphoribosylamino)uracil. 2,5-Diamino-6-(5-phospho-D-ribosylamino)pyrimidin-4(3H)-one + H2O <=> 5-Amino-6-(5'-phosphoribosylamino)uracil + Ammonia (R03459, EC 3.5.4.26). Catalysed by diaminohydroxyphosphoribosylaminopyrimidine deaminase / 5-amino-6-(5-phosphoribosylamino)uracil reductase: ribD (CGC64_05515).
(3) 5-Amino-6-(5'-phosphoribosylamino)uracil => 5-Amino-6-(5'-phospho-D-ribitylamino)uracil. 5-Amino-6-(5'-phospho-D-ribitylamino)uracil + NADP+ <=> 5-Amino-6-(5'-phosphoribosylamino)uracil + NADPH + H+ (R03458, EC 1.1.1.193). Catalysed by diaminohydroxyphosphoribosylaminopyrimidine deaminase / 5-amino-6-(5-phosphoribosylamino)uracil reductase: ribD.
(4) 5-Amino-6-(5'-phospho-D-ribitylamino)uracil => 5-Amino-6-(1-D-ribitylamino)uracil. 5-Amino-6-(5'-phospho-D-ribitylamino)uracil + H2O <=> 5-Amino-6-(1-D-ribitylamino)uracil + Orthophosphate (R07280, EC 3.1.3.104). Catalysed by 5-amino-6-(5-phospho-D-ribitylamino)uracil phosphatase: CGC64_13995.
(5) New starting compound: D-Ribulose 5-phosphate => L-3,4-Dihydroxybutan-2-one 4-phosphate. D-Ribulose 5-phosphate <=> L-3,4-Dihydroxybutan-2-one 4-phosphate + Formate (R07281, EC 4.1.99.12). Catalysed by 3,4-dihydroxy 2-butanone 4-phosphate synthase / GTP cyclohydrolase II: CGC64_00875.
(6) 5-Amino-6-(1-D-ribitylamino)uracil + L-3,4-Dihydroxybutan-2-one 4-phosphate => 6,7-Dimethyl-8-(D-ribityl)lumazine. 5-Amino-6-(1-D-ribitylamino)uracil + L-3,4-Dihydroxybutan-2-one 4-phosphate <=> 6,7-Dimethyl-8-(D-ribityl)lumazine + 2 H2O + Orthophosphate (R04457, EC 2.5.1.78). Catalysed by 6,7-dimethyl-8-ribityllumazine synthase: CGC64_07605.
(7) 6,7-Dimethyl-8-(D-ribityl)lumazine => Riboflavin. 2 6,7-Dimethyl-8-(D-ribityl)lumazine <=> Riboflavin + 5-Amino-6-(1-D-ribitylamino)uracil (R00066, EC 2.5.1.9). Catalysed by riboflavin synthase: CGC64_14785.
(8) Riboflavin => FMN. ATP + Riboflavin <=> ADP + FMN (R00549, EC 2.7.1.26). Catalysed by riboflavin kinase / FMN adenylyltransferase: ribF (CGC64_01295).
(9) FMN => FAD. ATP + FMN <=> Diphosphate + FAD (R00161, EC 2.7.7.2). Catalysed by riboflavin kinase / FMN adenylyltransferase: ribF.

[Further reactions]
- Dimethylallyl diphosphate => Dimethylallyl phosphate. Dimethylallyl diphosphate + H2O <=> Dimethylallyl phosphate + Orthophosphate (R12896, EC 3.6.1.-). Catalysed by ADP-ribose diphosphatase: CGC64_18560, CGC64_17095.

[Compounds on the reference map, across all species]
FAD; GTP; FMN; D-Ribulose 5-phosphate; Dimethylallyl diphosphate; Riboflavin; Ribitol; Reduced riboflavin; 5-Amino-6-(5'-phosphoribosylamino)uracil; 2,5-Diamino-6-(5-phospho-D-ribosylamino)pyrimidin-4(3H)-one; FADH2; Prenol; Lumichrome; Reduced FMN; Dimethylbenzimidazole; 6,7-Dimethyl-8-(D-ribityl)lumazine; 5-Amino-6-(5'-phospho-D-ribitylamino)uracil; 5-Amino-6-(1-D-ribitylamino)uracil; 7-Hydroxy-6-methyl-8-ribityllumazine; L-3,4-Dihydroxybutan-2-one 4-phosphate; 2-Amino-5-formylamino-6-(5-phospho-D-ribosylamino)pyrimidin-4(3H)-one; 2,5-Diamino-6-(5-phospho-D-ribitylamino)pyrimidin-4(3H)-one; Dimethylallyl phosphate; Prenylated FMNH2

This pathway is Riboflavin metabolism - Bacteroides caccae.
KEGG pathway bcac00740
Class: Metabolism > Metabolism of cofactors and vitamins

[Modules complete in this genome]
- Riboflavin biosynthesis, plants and bacteria, GTP => riboflavin/FMN/FAD (M00125)

[Related pathways]
- Pentose phosphate pathway; Pentose and glucuronate interconversions; Purine metabolism; Porphyrin metabolism; Terpenoid backbone biosynthesis
